# Quorum sensing - Enterobacter roggenkampii DSM 16690
KEGG pathway ern02024
Organism: Enterobacter roggenkampii DSM 16690 (Prokaryotes > Bacteria > Enterobacteria > Enterobacter)
Genes are placed on KEGG's reference pathway by orthology. The organism may not use every step.
Class: Cellular Processes > Cellular community - prokaryotes

[Interactions and regulation (reference wiring, genes placed by orthology)]
  BFV67_18600 [qseC] activates BFV67_18595 [qseB], BFV67_05950 [kdpE] and BFV67_16505 [glrR] by phosphorylation.
  BFV67_18595 [qseB] induces expression of BFV67_13505 [flhD] and BFV67_13500 [flhC].
  BFV67_16515 [glrK] activates BFV67_16505 [glrR] by phosphorylation.
  BFV67_17145 [luxS] is linked to R-THMF (relation type not given).
  R-THMF is linked to BFV67_19070 [lsrR] (relation type not given).
  BFV67_19070 [lsrR] represses expression of BFV67_19065 [lsrA], BFV67_19050 [lsrB], BFV67_19060 [lsrC], BFV67_19055 [lsrD], BFV67_19045 [lsrF], BFV67_19040 [lsrG], BFV67_19075 [lsrK] and BFV67_19070 [lsrR].
  BFV67_10675 [expI] is linked to BFV67_10680 [expR] via N-(3-Oxohexanoyl)-L-homoserine lactone/N-(3-Oxooctanoyl)homoserine lactone.
  BFV67_10680 [expR] induces expression of BFV67_10675 [expI] and BFV67_10680 [expR].
  BFV67_10680 [expR] represses expression of BFV67_10680 [expR] and rcsA.
  BFV67_11845 [rpfF] is linked to BFV67_11840 [gmr] via cis-2-Dodecenoic acid.
  BFV67_11840 [gmr] acts indirectly on BFV67_10220 [bapA]/BFV67_16960 [bapA].
  BFV67_20350 [crp] induces expression of BFV67_01470 [zur].

[Genes]
  BFV67_17145: S-ribosylhomocysteine lyase [K07173; EC 4.4.1.21]
  BFV67_02055: RNA chaperone Hfq [K03666]
  BFV67_11960: anthranilate synthase component I [K01657; EC 4.1.3.27]
  BFV67_06175: 3-deoxy-7-phosphoheptulonate synthase [K01626; EC 2.5.1.54]
  BFV67_08785: 3-deoxy-7-phosphoheptulonate synthase [K01626; EC 2.5.1.54]
  BFV67_16740: 3-deoxy-7-phosphoheptulonate synthase [K01626; EC 2.5.1.54]
  BFV67_18600: two-component system sensor histidine kinase QseC [K07645; EC 2.7.13.3]
  BFV67_18595: two-component system response regulator QseB [K07666]
  BFV67_16515: two-component sensor histidine kinase [K07711; EC 2.7.13.3]
  BFV67_16505: two-component system response regulator GlrR [K07715]
  BFV67_13505: flagellar transcriptional activator FlhD [K02403]
  BFV67_13500: transcriptional regulator FlhC [K02402]
  BFV67_05950: two-component system response regulator KdpE [K07667]
  BFV67_13645: transcriptional regulator SdiA [K07782]
  BFV67_19050: autoinducer 2-binding protein lsrB [K10555]
  BFV67_19060: autoinducer 2 ABC transporter permease LsrC [K10556]
  BFV67_19055: autoinducer 2 import system permease LsrD [K10557]
  BFV67_19065: autoinducer 2 ABC transporter ATP-binding protein LsrA [K10558]
  BFV67_19075: autoinducer-2 kinase [K11216; EC 2.7.1.189]
  BFV67_19070: transcriptional regulator LsrR [K11531]
  BFV67_19045: autoinducer 2 aldolase [K08321; EC 2.3.1.245]
  BFV67_19040: autoinducer-2 (AI-2) modifying protein LsrG [K11530; EC 5.3.1.32]
  BFV67_11520: spermidine/putrescine ABC transporter substrate-binding protein [K02055]
  BFV67_11505: spermidine/putrescine ABC transporter permease [K02053]
  BFV67_11510: spermidine/putrescine ABC transporter permease [K02054]
  BFV67_11515: polyamine ABC transporter ATP-binding protein [K02052]
  BFV67_01335: leucine ABC transporter subunit substrate-binding protein LivK [K01999]
  BFV67_01355: leucine ABC transporter subunit substrate-binding protein LivK [K01999]
  BFV67_11260: branched chain amino acid ABC transporter substrate-binding protein [K01999]
  BFV67_13580: branched chain amino acid ABC transporter substrate-binding protein [K01999]
  BFV67_01360: branched-chain amino acid ABC transporter permease LivH [K01997]
  BFV67_11240: ABC transporter permease [K01997]
  BFV67_13585: branched-chain amino acid ABC transporter permease LivH [K01997]
  BFV67_01365: high-affinity branched-chain amino acid ABC transporter permease LivM [K01998]
  BFV67_11245: ABC transporter ATP-binding protein [K01998]
  BFV67_13590: branched-chain amino acid ABC transporter permease [K01998]
  BFV67_01370: high-affinity branched-chain amino acid ABC transporter ATP-binding protein LivG [K01995]
  BFV67_11250: ABC transporter ATP-binding protein [K01995]
  BFV67_13595: ABC transporter ATP-binding protein [K01995]
  livF (BFV67_01375): branched-chain amino acid ABC transporter ATP-binding protein [K01996]
  BFV67_11255: ABC transporter ATP-binding protein [K01996]
  BFV67_13600: ABC transporter ATP-binding protein [K01996]
  BFV67_10675: acyl homoserine lactone synthase [K22956; EC 2.3.1.184]
  BFV67_10680: transcriptional regulator [K19734]
  rcsA (BFV67_13785): helix-turn-helix transcriptional regulator [K07781]
  BFV67_11845: enoyl-CoA hydratase [K13816]
  BFV67_11840: cyclic di-GMP phosphodiesterase [K14051; EC 3.1.4.52]
  BFV67_10220: type 1 secretion target domain-containng protein [K20276]
  BFV67_16960: adhesin [K20276]
  BFV67_13055: long-chain-fatty-acid--CoA ligase [K01897; EC 6.2.1.3]
  BFV67_20350: transcriptional regulator Crp [K10914]
  BFV67_01470: transcriptional repressor [K09823]
  BFV67_11890: GTP cyclohydrolase II [K01497; EC 3.5.4.25]
  BFV67_04585: riboflavin biosynthesis protein RibD [K11752; EC 3.5.4.26, 1.1.1.193]
  BFV67_10105: hypothetical protein [K09936]
  BFV67_10110: hypothetical protein [K09936]
  BFV67_11460: hypothetical protein [K09936]
  BFV67_10170: transporter [K18139]
  BFV67_14550: multidrug transporter permease [K18139]
  BFV67_07515: oligopeptide ABC transporter substrate-binding protein OppA [K15580]
  BFV67_11645: oligopeptide ABC transporter substrate-binding protein OppA [K15580]
  BFV67_12520: oligopeptide ABC transporter substrate-binding protein OppA [K15580]
  oppB (BFV67_12515): oligopeptide transporter permease [K15581]
  BFV67_12510: peptide ABC transporter permease [K15582]
  BFV67_12505: oligopeptide ABC transporter ATP-binding protein OppD [K15583]
  BFV67_12500: oligopeptide ABC transporter ATP-binding protein OppF [K10823]
  BFV67_04115: ABC transporter substrate-binding protein [K02035]
  BFV67_05365: ABC transporter substrate-binding protein [K02035]
  BFV67_11075: peptide ABC transporter substrate-binding protein [K02035]
  BFV67_11155: ABC transporter substrate binding protein [K02035]
  BFV67_18435: peptide ABC transporter substrate-binding protein [K02035]
  BFV67_04120: peptide ABC transporter [K02033]
  BFV67_05360: peptide ABC transporter permease [K02033]
  BFV67_11080: peptide ABC transporter permease [K02033]
  BFV67_11160: peptide ABC transporter permease [K02033]
  BFV67_18430: peptide permease [K02033]
  BFV67_04125: diguanylate cyclase [K02034]
  BFV67_05355: peptide ABC transporter permease [K02034]
  BFV67_11085: D-ala-D-ala transporter subunit [K02034]
  BFV67_11165: ABC transporter permease [K02034]
  BFV67_18425: peptide ABC transporter permease [K02034]
  dppD (BFV67_04105): dipeptide ABC transporter ATP-binding protein DppD [K02031]
  BFV67_05350: peptide ABC transporter ATP-binding protein [K02031]
  BFV67_11090: peptide ABC transporter substrate-binding protein [K02031]
  BFV67_11170: ABC transporter ATP-binding protein [K02031]
  BFV67_18420: peptide ABC transporter ATP-binding protein [K02031]
  BFV67_04110: oligopeptide ABC transporter ATP-binding protein [K02032]
  BFV67_05345: peptide ABC transporter ATP-binding protein [K02032]
  BFV67_11095: peptide ABC transporter ATP-binding protein [K02032]
  BFV67_18415: peptide ABC transporter substrate-binding protein [K02032]
  BFV67_22275: membrane protein insertase YidC [K03217]
  BFV67_00980: preprotein translocase subunit SecE [K03073]
  BFV67_19425: preprotein translocase subunit SecG [K03075]
  BFV67_20080: preprotein translocase subunit SecY [K03076]
  BFV67_04545: preprotein translocase subunit YajC [K03210]
  BFV67_03540: preprotein translocase subunit SecA [K03070; EC 7.4.2.8]
  BFV67_01305: signal recognition particle-docking protein FtsY [K03110]
  BFV67_00590: protein-export chaperone SecB [K03071]
  BFV67_16795: signal recognition particle protein [K03106; EC 3.6.5.4]
